# Lipopolysaccharide biosynthesis - Thiomicrospira cyclica
KEGG pathway tcy00540
Organism: Thiomicrospira cyclica (Prokaryotes > Bacteria > other Gammaproteobacteria > Thiomicrospira)
Derived from the reference map by orthology, which does not show that the pathway is active here.
Class: Metabolism > Glycan biosynthesis and metabolism

[KDO2-lipid A biosynthesis, Raetz pathway, LpxL-LpxM type (module M00060, partly present)]
1) UDP-N-acetyl-alpha-D-glucosamine => UDP-3-O-(3-hydroxytetradecanoyl)-N-acetylglucosamine. (3R)-3-Hydroxytetradecanoyl-[acyl-carrier protein] + UDP-N-acetyl-alpha-D-glucosamine <=> Acyl-carrier protein + UDP-3-O-(3-hydroxytetradecanoyl)-N-acetylglucosamine (R04567, EC 2.3.1.129). Catalysed by UDP-N-acetylglucosamine acyltransferase: Thicy_0960.
2) UDP-3-O-(3-hydroxytetradecanoyl)-N-acetylglucosamine => UDP-3-O-(3-hydroxytetradecanoyl)-D-glucosamine. UDP-3-O-(3-hydroxytetradecanoyl)-N-acetylglucosamine + H2O <=> UDP-3-O-(3-hydroxytetradecanoyl)-D-glucosamine + Acetate (R04587, EC 3.5.1.108). Catalysed by UDP-3-O-[3-hydroxymyristoyl] N-acetylglucosamine deacetylase: Thicy_0203.
3) UDP-3-O-(3-hydroxytetradecanoyl)-D-glucosamine => UDP-2,3-bis(3-hydroxytetradecanoyl)glucosamine. UDP-3-O-(3-hydroxytetradecanoyl)-D-glucosamine + (3R)-3-Hydroxytetradecanoyl-[acyl-carrier protein] <=> UDP-2,3-bis(3-hydroxytetradecanoyl)glucosamine + Acyl-carrier protein (R04550, EC 2.3.1.191). Catalysed by UDP-3-O-[3-hydroxymyristoyl] glucosamine N-acyltransferase: Thicy_0962.
4) UDP-2,3-bis(3-hydroxytetradecanoyl)glucosamine => Lipid X. UDP-2,3-bis(3-hydroxytetradecanoyl)glucosamine + H2O <=> UMP + Lipid X (R04549, EC 3.6.1.54). Catalysed by UDP-2,3-diacylglucosamine hydrolase: Thicy_0680.
5) UDP-2,3-bis(3-hydroxytetradecanoyl)glucosamine + Lipid X => Lipid A disaccharide. UDP-2,3-bis(3-hydroxytetradecanoyl)glucosamine + Lipid X <=> UDP + Lipid A disaccharide (R04606, EC 2.4.1.182). Catalysed by lipid-A-disaccharide synthase: Thicy_0959.
6) Lipid A disaccharide => 2,3,2'3'-Tetrakis(3-hydroxytetradecanoyl)-D-glucosaminyl-1,6-beta-D-glucosamine 1,4'-bisphosphate. ATP + Lipid A disaccharide <=> ADP + 2,3,2'3'-Tetrakis(3-hydroxytetradecanoyl)-D-glucosaminyl-1,6-beta-D-glucosamine 1,4'-bisphosphate (R04657, EC 2.7.1.130). Catalysed by tetraacyldisaccharide 4'-kinase: Thicy_1089.
7) 2,3,2'3'-Tetrakis(3-hydroxytetradecanoyl)-D-glucosaminyl-1,6-beta-D-glucosamine 1,4'-bisphosphate => 3-Deoxy-D-manno-octulosonyl-lipid IV(A). 2,3,2'3'-Tetrakis(3-hydroxytetradecanoyl)-D-glucosaminyl-1,6-beta-D-glucosamine 1,4'-bisphosphate + CMP-3-deoxy-D-manno-octulosonate <=> 3-Deoxy-D-manno-octulosonyl-lipid IV(A) + CMP (R04658, EC 2.4.99.12). Catalysed by 3-deoxy-D-manno-octulosonic-acid transferase: Thicy_0072, Thicy_1323.
8) 3-Deoxy-D-manno-octulosonyl-lipid IV(A) => KDO2-lipid IVA. 3-Deoxy-D-manno-octulosonyl-lipid IV(A) + CMP-3-deoxy-D-manno-octulosonate <=> KDO2-lipid IVA + CMP (R05074, EC 2.4.99.13). Catalysed by 3-deoxy-D-manno-octulosonic-acid transferase: Thicy_0072, Thicy_1323.
9) KDO2-lipid IVA => Lauroyl-KDO2-lipid IV(A). Reaction R05146. No gene is listed for this step.
10) Lauroyl-KDO2-lipid IV(A) => KDO2-lipid A. Reaction R05075. No gene is listed for this step.

[Further reactions]
  3-Deoxy-D-manno-octulosonyl-lipid IV(A) + CMP-3-deoxy-D-manno-octulosonate <=> Di[3-deoxy-D-manno-octulosonyl]-lipid IV(A) + CMP (R06285, EC 2.4.99.13). Catalysed by 3-deoxy-D-manno-octulosonic-acid transferase: Thicy_0072, Thicy_1323.

[Other genes on the map]
  Thicy_0950: lipid
  Thicy_1588: lipid
  Thicy_1321: Lipid
  Thicy_0943: lipopolysaccharide heptosyltransferase I [K02841; EC 2.4.99.23]
